One subsystem of EMBL GEMs Marinobacterium rhizophilum DSM 18822, a genome-scale metabolic model of Marinobacterium rhizophilum DSM 18822: 4 reactions and 2 genes.
The model file names no subsystems; reactions are grouped by the subsystem or pathway that their identifiers have in BiGG, VMH, KEGG or MetaCyc, so a group may be only a fragment of its pathway.

reaction | equation | compartment | EC | gene rule | PMID
Cyanate transport via proton symport | Cyanate [extracellular space] + H+ [extracellular space] → Cyanate [cytosol] + H+ [cytosol] | several | - | WP_020681938.1 | -
D-galactarte transport via proton symport, reversible | D-Galactarate [extracellular space] + H+ [extracellular space] ⇌ D-Galactarate [cytosol] + H+ [cytosol] | several | - | - | -
D-glucarate transport via proton symport, reversible | D-Glucarate [extracellular space] + H+ [extracellular space] ⇌ D-Glucarate [cytosol] + H+ [cytosol] | several | - | - | -
3-phenylpropionate transport via proton symport, reversible | H+ [extracellular space] + Phenylpropanoate [extracellular space] ⇌ H+ [cytosol] + Phenylpropanoate [cytosol] | several | - | WP_020680757.1 | -

Genes: WP_020681938.1, WP_020680757.1

Subsystem: Putative Transporters